Organism: Oryza rufipogon
Source: PlantRegMap (part 4 of 6)
Method: promoter scan with the factor's binding motif, no further support

Genes with the motif in their promoter, continued:
EPlORUG00000000145, ORUFI03G13910, ORUFI04G24810, ORUFI08G16610, ORUFI02G39750, ORUFI01G43550, ORUFI08G04880, ORUFI04G01990, ORUFI08G18990, ORUFI06G21680, ORUFI12G20220, ORUFI06G02750, ORUFI03G19060, ORUFI06G21480, ORUFI01G16510, ORUFI04G20910, ORUFI04G07770, EPlORUG00000000709, EPlORUG00000000011, ORUFI06G10080, EPlORUG00000000299, ORUFI01G44670, ORUFI08G06110, ORUFI11G02930, ORUFI10G12060,
ORUFI05G09290, ORUFI05G14000, ORUFI01G29540, ORUFI07G11660, ORUFI03G35140, ORUFI11G19390, ORUFI01G19460, ORUFI10G07460, ORUFI01G16460, ORUFI06G06480, ORUFI02G27980, ORUFI10G00990, ORUFI06G09070, ORUFI04G29930, ORUFI03G26070, ORUFI02G11650, ORUFI02G21690, ORUFI12G11960, ORUFI11G16880, ORUFI02G35930, ORUFI06G13640, ORUFI09G08770, ORUFI05G21970, ORUFI01G18370, ORUFI03G21080,
ORUFI03G19560, ORUFI11G17460, ORUFI09G03280, ORUFI08G00860, ORUFI08G18200, ORUFI08G20700, ORUFI03G28240, ORUFI08G12600, EPlORUG00000000293, ORUFI05G02470, ORUFI12G09850, ORUFI06G29740, ORUFI02G06580, ORUFI02G36900, ORUFI05G00470, ORUFI10G17140, ORUFI10G10700, ORUFI04G29170, ORUFI07G17700, ORUFI12G11430, ORUFI11G17590, EPlORUG00000002581, ORUFI12G15530, ORUFI04G02850, ORUFI12G06340,
ORUFI03G18250, ORUFI12G03630, EPlORUG00000003043, EPlORUG00000001886, ORUFI02G11200, EPlORUG00000000105, ORUFI02G37980, ORUFI02G09430, ORUFI02G14160, ORUFI06G08240, ORUFI07G07010, ORUFI09G03200, ORUFI05G05970, ORUFI08G19390, ORUFI12G05510, ORUFI09G15170, ORUFI01G47380, ORUFI06G18600, ORUFI04G31530, ORUFI06G01740, ORUFI07G13970, ORUFI01G47830, EPlORUG00000000576, ORUFI06G30250, EPlORUG00000000820,
ORUFI05G20950, ORUFI03G21490, ORUFI05G17590, ORUFI12G19690, ORUFI02G17570, ORUFI02G29990, ORUFI06G23700, ORUFI09G05820, ORUFI11G04060, ORUFI02G00770, ORUFI05G00880, ORUFI03G00570, ORUFI01G09050, ORUFI02G04990, ORUFI07G05720, EPlORUG00000003164, ORUFI10G03740, ORUFI11G13010, ORUFI09G22140, ORUFI01G03390, ORUFI11G18310, ORUFI04G29400, ORUFI06G13730, ORUFI08G25200, ORUFI03G18010,
ORUFI01G26100, ORUFI02G06340, ORUFI01G24640, ORUFI11G06480, ORUFI02G12450, ORUFI07G15580, ORUFI06G23390, ORUFI03G33660, ORUFI04G12310, ORUFI10G08620, ORUFI08G13770, ORUFI01G06880, ORUFI09G12440, ORUFI01G28550, ORUFI09G08810, ORUFI01G48310, ORUFI08G10500, ORUFI12G09860, ORUFI09G10430, ORUFI08G06860, EPlORUG00000000022, ORUFI03G37070, EPlORUG00000003134, ORUFI08G16680, ORUFI02G13440,
ORUFI11G13000, ORUFI03G20770, ORUFI04G12820, ORUFI11G13680, ORUFI11G05560, ORUFI03G32820, ORUFI11G25100, ORUFI07G00890, ORUFI05G01740, ORUFI04G16720, ORUFI07G24790, ORUFI08G01100, ORUFI02G32870, ORUFI02G14910, ORUFI01G37710, ORUFI07G26010, ORUFI01G24840, ORUFI09G21110, ORUFI11G11760, ORUFI02G28880, ORUFI05G14240, ORUFI05G19880, ORUFI04G18930, ORUFI12G21610, ORUFI03G38610,
ORUFI11G06260, ORUFI09G03310, ORUFI04G03740, ORUFI01G02200, ORUFI04G13540, ORUFI06G06010, ORUFI07G03200, ORUFI04G00690, ORUFI12G13950, ORUFI03G01370, ORUFI04G16650, ORUFI11G07910, ORUFI05G17120, ORUFI02G06680, ORUFI02G07910, ORUFI01G12010, ORUFI08G05470, ORUFI08G22520, ORUFI02G40010, ORUFI05G10340, ORUFI08G21720, ORUFI01G37460, EPlORUG00000000900, ORUFI01G22300, ORUFI12G22500,
ORUFI07G13860, ORUFI05G21450, ORUFI01G25600, ORUFI11G23780, ORUFI05G08780, ORUFI12G03430, ORUFI09G10880, ORUFI02G07750, ORUFI12G03150, EPlORUG00000001184, ORUFI10G00180, ORUFI01G19550, ORUFI09G00660, ORUFI07G06290, EPlORUG00000001222, ORUFI01G23930, ORUFI01G35710, ORUFI09G00690, ORUFI03G39010, EPlORUG00000001535, ORUFI12G21060, ORUFI02G19610, ORUFI10G20990, ORUFI02G29700, ORUFI12G07800,
ORUFI02G11180, ORUFI01G09630, ORUFI05G03280, ORUFI01G19160, ORUFI08G21070, ORUFI06G00050, ORUFI09G07200, ORUFI03G19010, ORUFI11G24110, ORUFI02G05320, EPlORUG00000003200, ORUFI01G20660, ORUFI06G02610, ORUFI10G14150, ORUFI03G08100, ORUFI03G13290, ORUFI06G19260, ORUFI12G14110, ORUFI12G10260, ORUFI05G19230, ORUFI11G23890, ORUFI09G15630, ORUFI03G01560, ORUFI10G16540, ORUFI01G00910,
ORUFI06G01070, ORUFI09G06840, EPlORUG00000001355, ORUFI06G10780, EPlORUG00000000751, ORUFI11G23670, ORUFI09G06070, EPlORUG00000002930, ORUFI12G16000, ORUFI02G07980, ORUFI09G15000, ORUFI02G17080, ORUFI04G21650, ORUFI04G29410, ORUFI02G02560, ORUFI02G23820, ORUFI11G17340, ORUFI02G08050, ORUFI08G17600, ORUFI02G38160, ORUFI02G01420, ORUFI12G21370, EPlORUG00000003116, ORUFI11G23000, ORUFI08G22820,
ORUFI08G15330, ORUFI05G07170, ORUFI01G06430, ORUFI04G22230, EPlORUG00000001756, ORUFI02G08510, ORUFI01G38180, ORUFI08G20860, ORUFI07G09730, ORUFI02G12110, ORUFI05G29960, ORUFI07G26800, EPlORUG00000000545, ORUFI10G15710, ORUFI08G05880, ORUFI03G43710, ORUFI01G24060, ORUFI03G22640, ORUFI02G09840, ORUFI01G07020, ORUFI05G05050, ORUFI06G24120, ORUFI05G03580, ORUFI01G10310, ORUFI03G05450,
ORUFI12G21350, ORUFI10G00400, ORUFI04G13020, ORUFI01G49350, ORUFI04G30810, ORUFI03G00910, ORUFI03G14770, ORUFI06G28270, ORUFI04G01160, ORUFI11G00780, ORUFI03G02040, ORUFI03G10670, ORUFI07G13640, ORUFI01G01710, ORUFI11G00700, ORUFI05G09230, ORUFI02G22480, ORUFI02G39760, ORUFI09G02870, ORUFI02G00760, ORUFI09G13360, ORUFI07G01050, ORUFI08G10580, ORUFI03G21270, ORUFI04G00020,
ORUFI10G00560, ORUFI04G24320, ORUFI02G03830, ORUFI05G02910, ORUFI04G02330, ORUFI03G05060, ORUFI09G01970, ORUFI05G24570, ORUFI05G05220, ORUFI03G20460, ORUFI05G21320, ORUFI02G33210, ORUFI09G16950, ORUFI01G42400, ORUFI02G18420, ORUFI07G03820, EPlORUG00000001724, ORUFI12G12400, ORUFI10G10260, ORUFI05G02650, ORUFI01G30890, ORUFI07G07690, EPlORUG00000000744, ORUFI12G14350, ORUFI07G15090,
ORUFI03G42700, ORUFI02G15830, ORUFI12G17420, ORUFI03G33760, ORUFI02G19690, ORUFI06G00030, ORUFI05G04270, ORUFI01G01140, ORUFI01G14740, EPlORUG00000003135, ORUFI06G10820, ORUFI07G19170, ORUFI02G21760, ORUFI02G24340, ORUFI05G14700, ORUFI04G17680, ORUFI12G22220, ORUFI03G11860, ORUFI03G27490, ORUFI11G04480, ORUFI06G26150, ORUFI01G47660, ORUFI01G47800, ORUFI03G11830, ORUFI08G02370,
ORUFI02G02160, ORUFI02G00360, ORUFI07G14820, ORUFI12G21300, ORUFI12G12830, ORUFI11G03720, ORUFI04G29870, ORUFI03G35090, ORUFI03G38150, ORUFI08G17340, ORUFI01G33390, ORUFI10G16600, ORUFI04G00300, EPlORUG00000001829, ORUFI02G08780, ORUFI10G05390, ORUFI09G05960, ORUFI05G22470, ORUFI12G05900, ORUFI04G32500, ORUFI05G15270, ORUFI11G17710, ORUFI04G02220, ORUFI12G03750, ORUFI12G03320,
ORUFI04G12190, ORUFI02G25240, ORUFI03G22580, ORUFI07G03240, ORUFI06G23860, ORUFI12G08140, ORUFI05G02570, ORUFI01G14900, ORUFI06G13210, ORUFI01G27280, ORUFI01G41140, ORUFI01G17220, ORUFI02G16870, ORUFI06G13530, ORUFI02G12780, ORUFI08G15410, ORUFI03G05630, ORUFI08G23650, ORUFI01G25510, ORUFI09G00470, ORUFI12G03670, ORUFI03G21690, EPlORUG00000001086, ORUFI06G17540, ORUFI08G15930,
ORUFI07G19220, ORUFI07G00160, ORUFI03G03370, ORUFI12G13310, ORUFI12G17860, ORUFI05G04120, ORUFI08G17640, ORUFI11G06570, ORUFI11G23470, ORUFI08G10020, ORUFI03G02950, ORUFI02G04210, ORUFI06G23420, ORUFI07G10490, ORUFI01G08230, ORUFI06G19730, ORUFI06G11420, ORUFI06G04500, ORUFI06G21060, ORUFI11G09580, EPlORUG00000002691, ORUFI06G23010, ORUFI06G25700, ORUFI10G19570, ORUFI04G24380,
ORUFI01G08200, ORUFI02G14620, ORUFI05G26050, ORUFI03G38460, ORUFI04G25980, ORUFI06G05320, ORUFI01G29820, ORUFI02G32370, ORUFI03G15060, ORUFI02G00670, ORUFI01G08780, ORUFI02G06270, EPlORUG00000001553, EPlORUG00000001371, ORUFI01G12700, ORUFI02G22970, EPlORUG00000002339, ORUFI01G05230, EPlORUG00000001587, ORUFI07G03350, ORUFI11G18520, ORUFI12G18480, ORUFI03G40700, ORUFI03G06000, ORUFI05G07360,
ORUFI07G02200, ORUFI06G14000, ORUFI12G03640, ORUFI12G10810, ORUFI08G00790, ORUFI10G15360, ORUFI08G16500, ORUFI08G17610, ORUFI10G09560, ORUFI05G02360, ORUFI06G04420, ORUFI07G07590, ORUFI08G01050, ORUFI12G10620, ORUFI04G01820, ORUFI10G11140, EPlORUG00000002719, ORUFI02G30710, ORUFI08G10190, ORUFI03G38010, ORUFI09G19220, ORUFI02G35050, ORUFI07G06400, ORUFI05G00520, ORUFI01G43350,
ORUFI09G00460, ORUFI02G34180, ORUFI08G01220, ORUFI01G28610, ORUFI09G08870, ORUFI10G08310, EPlORUG00000000302, ORUFI02G05860, ORUFI10G20690, ORUFI03G25830, ORUFI12G07650, ORUFI11G01090, ORUFI03G06180, ORUFI01G18990, ORUFI09G05590, ORUFI11G13550, EPlORUG00000000287, ORUFI08G16290, ORUFI11G16350, ORUFI02G06810, ORUFI02G01430, ORUFI03G07760, ORUFI02G19150, EPlORUG00000002555, ORUFI03G05950,
ORUFI04G06550, ORUFI08G17620, ORUFI11G16670, ORUFI09G01340, ORUFI06G28950, ORUFI12G13760, EPlORUG00000002859, EPlORUG00000001521, ORUFI08G25620, ORUFI07G01490, ORUFI03G18140, EPlORUG00000001757, ORUFI06G19070, ORUFI04G15700, ORUFI01G45970, ORUFI07G21520, ORUFI01G31750, ORUFI01G33710, ORUFI09G20790, ORUFI01G06900, ORUFI05G16330, ORUFI02G18600, ORUFI07G05600, ORUFI05G07610, ORUFI10G16590,
ORUFI05G30250, ORUFI02G27420, ORUFI02G05680, EPlORUG00000002969, ORUFI04G15260, ORUFI08G04720, ORUFI11G08540, ORUFI08G21970, ORUFI02G36890, ORUFI07G24570, ORUFI07G24800, ORUFI11G02890, ORUFI08G25760, ORUFI02G15200, ORUFI10G07110, ORUFI05G27720, ORUFI02G33310, ORUFI07G16750, ORUFI07G01630, ORUFI05G03370, EPlORUG00000002826, EPlORUG00000000328, ORUFI11G23490, ORUFI01G08110, ORUFI06G29560,
ORUFI03G04040, ORUFI02G08490, ORUFI11G24100, ORUFI10G03080, ORUFI10G01590, ORUFI04G08400, ORUFI02G18690, ORUFI05G05170, ORUFI08G22830, ORUFI12G01240, ORUFI04G16670, ORUFI01G14480, EPlORUG00000002648, ORUFI05G09200, ORUFI01G22170, ORUFI05G01550, ORUFI03G24330, ORUFI05G03990, ORUFI06G07120, ORUFI04G15340, ORUFI12G09050, ORUFI11G04860, EPlORUG00000002706, ORUFI01G02770, ORUFI04G24260,
ORUFI02G25410, ORUFI04G27360, ORUFI05G21370, ORUFI08G02010, ORUFI03G25810, ORUFI02G09260, ORUFI07G06040, ORUFI01G36110, EPlORUG00000000728, ORUFI02G36300, ORUFI06G25290, ORUFI05G16850, EPlORUG00000000041, ORUFI09G16400, ORUFI04G16520, ORUFI11G13280, ORUFI12G10860, ORUFI02G13490, ORUFI09G03050, ORUFI01G03170, ORUFI02G26990, ORUFI05G12060, ORUFI12G15930, ORUFI03G29660, ORUFI03G38020,
ORUFI08G03560, ORUFI03G28720, EPlORUG00000002883, EPlORUG00000000437, ORUFI01G21070, ORUFI11G23270, ORUFI12G08300, ORUFI05G04190, ORUFI03G07940, ORUFI11G10240, ORUFI12G09360, EPlORUG00000002945, ORUFI06G10720, ORUFI02G07270, ORUFI09G01170, ORUFI02G04270, ORUFI03G26030, ORUFI03G11610, ORUFI05G13990, ORUFI05G27270, ORUFI04G29910, ORUFI01G48470, ORUFI10G15170, ORUFI05G11270, ORUFI03G17580,
ORUFI10G01810, ORUFI01G34170, ORUFI11G08130, EPlORUG00000000335, ORUFI11G19820, ORUFI07G18670, ORUFI04G27550, ORUFI08G25950, ORUFI11G18370, ORUFI02G27550, ORUFI07G09870, ORUFI07G21630, ORUFI06G19330, ORUFI03G34010, ORUFI01G01430, ORUFI03G33810, ORUFI01G05340, ORUFI04G23010, ORUFI03G22140, ORUFI06G17950, ORUFI04G32590, ORUFI04G05830, ORUFI03G29450, ORUFI01G25610, ORUFI06G24240,
ORUFI02G18720, ORUFI08G09120, ORUFI11G19290, EPlORUG00000000267, ORUFI08G18190, ORUFI07G24430, ORUFI01G18570, ORUFI12G04860, ORUFI03G28760, ORUFI03G11190, ORUFI10G02700, ORUFI01G03000, ORUFI11G21150, ORUFI05G21940, ORUFI03G30850, EPlORUG00000003006, ORUFI11G12020, ORUFI04G09820, ORUFI06G30050, ORUFI08G02000, ORUFI03G20440, ORUFI03G15200, ORUFI10G17450, ORUFI11G09870, ORUFI06G00480,
ORUFI01G15270, ORUFI01G02860, ORUFI12G18990, ORUFI02G10290, ORUFI11G08510, EPlORUG00000002353, ORUFI08G14260, ORUFI03G25720, ORUFI01G11610, ORUFI01G29230, ORUFI08G08150, ORUFI01G46180, ORUFI01G24930, ORUFI07G19260, ORUFI12G01480, ORUFI02G15590, EPlORUG00000001881, ORUFI01G05360, EPlORUG00000003048, ORUFI06G12530, ORUFI09G02450, ORUFI02G21200, ORUFI04G30410, ORUFI05G22390, ORUFI07G17960,
ORUFI03G18100, ORUFI09G12840, ORUFI08G09770, EPlORUG00000000100, ORUFI01G08390, ORUFI08G19130, ORUFI04G17910, ORUFI10G15110, ORUFI02G29620, ORUFI09G09680, ORUFI03G31490, ORUFI12G03260, ORUFI05G07210, ORUFI10G19710, ORUFI03G21880, ORUFI05G15420, ORUFI07G05160, ORUFI07G06670, ORUFI01G22060, ORUFI05G21470, ORUFI09G07340, ORUFI02G30550, ORUFI01G24020, ORUFI02G04140, ORUFI12G12670,
ORUFI01G09960, ORUFI02G00920, ORUFI05G02920, ORUFI03G03790, ORUFI02G00480, ORUFI07G13460, ORUFI08G09940, ORUFI06G04850, ORUFI12G10000, ORUFI05G10620, ORUFI03G36960, ORUFI03G03620, ORUFI07G18330, ORUFI01G14490, ORUFI01G30730, EPlORUG00000001616, ORUFI11G21190, ORUFI02G07060, ORUFI11G22000, ORUFI01G28950, ORUFI01G23570, ORUFI09G16190, ORUFI05G09940, EPlORUG00000001279, ORUFI09G17740,
ORUFI11G11530, ORUFI05G00860, ORUFI06G27300, ORUFI03G35960, ORUFI12G12100, EPlORUG00000001627, ORUFI11G05010, EPlORUG00000000198, ORUFI08G00460, ORUFI07G09020, ORUFI05G28860, ORUFI02G18670, ORUFI04G06810, ORUFI03G34670, ORUFI07G04680, ORUFI07G25120, ORUFI08G21420, ORUFI03G27700, ORUFI02G07590, ORUFI04G24280, ORUFI11G04870, ORUFI09G10410, ORUFI12G02760, ORUFI02G07710, EPlORUG00000003122,
ORUFI08G20500, ORUFI03G25140, ORUFI08G26080, ORUFI11G25600, ORUFI01G05500, ORUFI11G03440, ORUFI11G19140, ORUFI03G18220, ORUFI02G40200, ORUFI04G00760, ORUFI09G07990, ORUFI03G30990, ORUFI04G28370, ORUFI08G11580, ORUFI01G07350, ORUFI04G32430, ORUFI11G25590, ORUFI08G03580, ORUFI03G14330, ORUFI01G01210, ORUFI04G17140, ORUFI11G07630, ORUFI08G22000, ORUFI09G09150, ORUFI04G20500,
ORUFI02G17360, ORUFI09G09020, ORUFI01G02210, ORUFI04G22040, ORUFI05G23230, ORUFI03G17150, ORUFI08G02820, ORUFI03G02030, ORUFI06G24670, ORUFI09G16010, ORUFI09G07810, ORUFI02G14870, ORUFI09G05070, ORUFI09G14110, ORUFI08G04600, ORUFI02G18400, ORUFI02G38470, ORUFI04G16430, ORUFI08G08140, ORUFI12G05370, ORUFI09G05610, ORUFI11G25450, ORUFI02G32200, ORUFI01G25000, ORUFI04G09220,
ORUFI04G10010, ORUFI10G06020, ORUFI10G19430, ORUFI12G18400, ORUFI08G21330, ORUFI10G05360, ORUFI04G29540, EPlORUG00000000688, ORUFI09G03350, ORUFI01G24240, ORUFI07G01190, ORUFI10G16370, ORUFI09G18170, ORUFI09G08950, ORUFI01G47970, ORUFI02G32380, ORUFI04G10910, ORUFI09G11800, ORUFI06G19300, ORUFI03G42990, ORUFI04G20570, ORUFI08G04250, ORUFI04G25940, ORUFI02G08480, ORUFI11G06490,
ORUFI07G15310, ORUFI08G19430, ORUFI07G09300, ORUFI03G19110, ORUFI06G27040, ORUFI01G08920, ORUFI05G17070, ORUFI11G07400, ORUFI03G41460, ORUFI08G05810, ORUFI05G29220, ORUFI04G05480, ORUFI04G15000, ORUFI12G05280, ORUFI06G21740, ORUFI05G10610, ORUFI02G17140, ORUFI01G16150, ORUFI05G27460, ORUFI02G27300, ORUFI05G23960, ORUFI06G21870, ORUFI03G42220, ORUFI01G11750, ORUFI06G15350,
ORUFI09G18420, ORUFI02G27650, ORUFI04G31110, ORUFI01G31740, ORUFI01G31050, ORUFI01G38470, ORUFI09G03030, ORUFI01G47320, ORUFI05G06020, ORUFI10G20360, ORUFI11G20020, ORUFI01G22730, ORUFI09G14320, ORUFI11G14740, ORUFI08G02960, ORUFI04G32140, ORUFI06G12330, ORUFI04G12670, ORUFI06G00270, ORUFI11G17410, ORUFI04G12140, ORUFI12G05880, ORUFI02G05560, ORUFI07G16260, ORUFI03G30040,
ORUFI03G31840, ORUFI02G06620, ORUFI03G05680, ORUFI08G00300, ORUFI10G10940, EPlORUG00000001890, EPlORUG00000001063, ORUFI11G20310, ORUFI09G12490, EPlORUG00000002366, ORUFI12G04190, ORUFI05G19290, ORUFI03G15920, ORUFI03G12510, ORUFI07G15120, ORUFI01G48500, ORUFI11G21570, ORUFI07G23000, ORUFI02G28910, ORUFI06G02530, ORUFI07G16240, ORUFI04G19050, ORUFI09G12370, ORUFI05G14480, ORUFI08G23260,
ORUFI04G01740, ORUFI02G03330, ORUFI02G06470, ORUFI06G07870, ORUFI03G10220, ORUFI05G10250, ORUFI08G17860, ORUFI05G03330, ORUFI03G36320, ORUFI09G10290, ORUFI01G13980, ORUFI02G12090, ORUFI01G08440, ORUFI06G07040, ORUFI08G13440, ORUFI12G06580, ORUFI05G26720, ORUFI03G24170, ORUFI03G38530, ORUFI05G19990, ORUFI03G41400, ORUFI05G13680, ORUFI01G38420, ORUFI04G09720, ORUFI01G07570,
ORUFI03G03330, ORUFI01G36870, ORUFI06G04310, ORUFI11G04380, ORUFI11G08650, ORUFI07G21050, ORUFI09G06280, ORUFI08G14230, ORUFI01G35440, ORUFI10G14780, ORUFI04G25730, ORUFI05G16490, ORUFI01G26330, ORUFI09G14230, ORUFI03G00950, EPlORUG00000000925, ORUFI04G00190, ORUFI12G21550, ORUFI05G11850, ORUFI11G12390, ORUFI09G07040, ORUFI09G20700, ORUFI04G21890, ORUFI08G18960, ORUFI06G20570,
ORUFI08G20830, ORUFI04G12780, ORUFI01G43630, ORUFI05G27440, ORUFI03G26420, ORUFI05G00580, ORUFI01G43560, EPlORUG00000000214, ORUFI01G35980, ORUFI08G21960, ORUFI02G24170, ORUFI10G18750, EPlORUG00000000805, ORUFI06G06230, ORUFI08G16650, ORUFI08G09250, ORUFI05G28780, ORUFI05G13650, ORUFI02G19440, ORUFI12G04000, ORUFI03G06970, EPlORUG00000001384, ORUFI11G16550, ORUFI01G43600, ORUFI02G30380,
ORUFI06G06080, ORUFI03G25210, ORUFI07G21840, ORUFI08G17670, ORUFI06G15460, ORUFI10G18850, ORUFI08G14890, EPlORUG00000001790, ORUFI02G37020, ORUFI08G23220, ORUFI07G11380, ORUFI06G21770, ORUFI01G32710, ORUFI02G22590, ORUFI11G18810, ORUFI01G38330, ORUFI06G11150, ORUFI05G20650, ORUFI03G33890, ORUFI04G11810, ORUFI12G03380, ORUFI11G17400, ORUFI08G17350, ORUFI08G15080, ORUFI01G18070,
ORUFI02G38310, ORUFI03G02620, ORUFI05G29870, ORUFI02G37050, ORUFI09G08850, ORUFI05G00190, ORUFI02G23420, ORUFI04G14100, ORUFI10G08670, ORUFI03G42250, ORUFI05G21300, ORUFI04G18420, ORUFI03G08780, ORUFI07G14700, ORUFI12G14580, ORUFI03G20840, ORUFI01G06570, ORUFI08G04060, ORUFI02G09350, ORUFI01G13520, ORUFI10G13870, ORUFI03G41260, ORUFI10G20500, ORUFI01G36320, ORUFI11G15070,
ORUFI08G02380, ORUFI06G22480, ORUFI08G01180, ORUFI05G09300, ORUFI08G23160, ORUFI01G15060, ORUFI06G00600, ORUFI06G14700, ORUFI07G15040, ORUFI01G35870, ORUFI08G26190, ORUFI04G14110, ORUFI05G24200, ORUFI07G27200, ORUFI10G07830, ORUFI03G38120, ORUFI01G47870, ORUFI02G32670, ORUFI09G11020, ORUFI07G02630, ORUFI03G29340, ORUFI07G28050, ORUFI06G28330, ORUFI01G07820, ORUFI08G12250,
ORUFI06G08940, ORUFI03G37100, ORUFI04G31330, ORUFI04G27970, ORUFI03G02750, ORUFI05G06330, ORUFI10G04750, ORUFI10G14200, ORUFI11G12500, ORUFI01G18280, EPlORUG00000000905, ORUFI05G21700, ORUFI08G06260, ORUFI11G07430, ORUFI12G17850, ORUFI01G06140, ORUFI12G16290, ORUFI01G11420, ORUFI10G21070, ORUFI09G18040, ORUFI02G17740, ORUFI05G08470, ORUFI05G29900, ORUFI03G05180, ORUFI08G01880,
ORUFI11G20320, EPlORUG00000001667, ORUFI10G03180, ORUFI04G12410, ORUFI02G37970, ORUFI05G22790, ORUFI11G00230, ORUFI07G25980, ORUFI01G12330, ORUFI10G06990, ORUFI09G01030, EPlORUG00000002747, ORUFI08G21780, ORUFI07G04890, ORUFI03G31260, ORUFI03G16060, ORUFI06G03390, ORUFI11G17490, ORUFI05G19740, ORUFI10G02260, ORUFI01G11110, ORUFI02G06770, ORUFI11G01280, ORUFI03G16320, ORUFI07G26640,
ORUFI03G01630, ORUFI08G04460, ORUFI06G08400, ORUFI05G17680, ORUFI03G38850, ORUFI03G15400, ORUFI11G22960, ORUFI11G02090, ORUFI08G18330, ORUFI09G19400, ORUFI05G06540, ORUFI03G41650, ORUFI12G12880, ORUFI01G20550, ORUFI05G08120, ORUFI05G03200, ORUFI01G34050, ORUFI06G27020, ORUFI06G24620, ORUFI02G04960, ORUFI11G17070, ORUFI12G08920, ORUFI06G25640, ORUFI09G10500, ORUFI02G14120,
ORUFI11G10650, ORUFI02G12860, ORUFI10G05770, ORUFI01G19130, ORUFI06G08060, ORUFI04G08840, ORUFI11G03730, EPlORUG00000000599, ORUFI03G38750, ORUFI03G20900, ORUFI08G16060, ORUFI09G14630, ORUFI04G09440, ORUFI09G04470, ORUFI07G18500, ORUFI02G24150, ORUFI03G40790, ORUFI03G29270, EPlORUG00000002533, ORUFI06G17280, ORUFI08G05070, ORUFI04G08330, ORUFI08G21600, ORUFI01G00530, ORUFI02G16910,
ORUFI07G28440, ORUFI05G01970, ORUFI07G22260, ORUFI03G27230, ORUFI12G19240, ORUFI06G07680, ORUFI12G19480, ORUFI07G05350, ORUFI10G00750, ORUFI01G27350, ORUFI08G18630, ORUFI07G24650, ORUFI07G23860, ORUFI05G26380, ORUFI03G15720, ORUFI11G14310, ORUFI03G12280, ORUFI05G17290, ORUFI01G28920, ORUFI02G26560, ORUFI10G11900, ORUFI03G12500, ORUFI05G29430, ORUFI12G02710, ORUFI03G18460,
ORUFI01G29630, ORUFI03G16300, ORUFI01G42580, ORUFI11G18910, ORUFI04G05620, ORUFI02G10460, ORUFI01G05870, ORUFI08G26090, ORUFI10G03110, ORUFI12G00580, ORUFI11G17440, ORUFI01G04020, ORUFI04G30590, ORUFI09G03410, ORUFI10G19510, ORUFI08G24190, ORUFI01G06030, ORUFI04G23950, ORUFI05G14860, ORUFI03G35510, ORUFI02G25160, ORUFI02G33730, ORUFI04G30530, ORUFI04G30690, ORUFI04G30520,
ORUFI04G31610, ORUFI08G01020, ORUFI11G03990, ORUFI01G11840, ORUFI01G27960, ORUFI07G17710, ORUFI08G25990, EPlORUG00000003036, ORUFI09G09970, ORUFI05G08220, ORUFI04G10540, ORUFI08G20480, ORUFI11G09400, ORUFI01G23050, ORUFI01G14080, ORUFI01G38920, ORUFI09G04240, ORUFI10G08450, ORUFI03G40930, ORUFI09G17900, ORUFI03G06200, ORUFI03G01760, ORUFI04G13820, ORUFI03G39500, ORUFI09G11770,
ORUFI04G02350, ORUFI07G00860, ORUFI05G16770, ORUFI08G05030, ORUFI10G06090, ORUFI06G02560, ORUFI06G14770, ORUFI04G25010, ORUFI06G09610, ORUFI05G29820, ORUFI02G23870, EPlORUG00000002580, ORUFI09G10780, ORUFI06G28310, ORUFI02G04130, ORUFI05G27810, ORUFI08G21910, ORUFI03G32410, ORUFI02G04650, ORUFI01G05280, ORUFI03G27300, ORUFI07G24030, ORUFI04G08370, ORUFI01G38040, ORUFI03G36820,
ORUFI11G08400, ORUFI07G00260, ORUFI01G15110, ORUFI08G00390, ORUFI02G04040, ORUFI03G15280, EPlORUG00000003137, ORUFI05G19390, ORUFI08G00920, ORUFI04G00370, ORUFI04G11180, ORUFI09G05980, ORUFI07G01570, EPlORUG00000003136, ORUFI07G09540, ORUFI01G31970, ORUFI06G03100, ORUFI01G23700, EPlORUG00000002380, ORUFI05G29240, ORUFI04G30090, ORUFI08G10890, ORUFI12G21320, ORUFI09G15150, ORUFI11G04430,
ORUFI09G06940, ORUFI06G29900, ORUFI09G05120, ORUFI05G02610, ORUFI09G14120, ORUFI10G18700, ORUFI01G46980, ORUFI11G24020, ORUFI11G04910, ORUFI10G20070, ORUFI06G05210, ORUFI03G23660, ORUFI07G18560, ORUFI02G06760, ORUFI09G07300, ORUFI07G06410, ORUFI02G00490, ORUFI04G07780, ORUFI03G23670, ORUFI07G11280, ORUFI04G14540, ORUFI06G05140, ORUFI04G18140, ORUFI02G19560, ORUFI07G14580,
ORUFI05G14710, ORUFI10G19860, ORUFI03G06770, ORUFI11G03650, ORUFI06G09890, ORUFI08G03310, ORUFI08G21030, EPlORUG00000000417, ORUFI03G15240, ORUFI12G09910, ORUFI09G10820, ORUFI01G04770, ORUFI03G08910, ORUFI11G05030, ORUFI01G33860, ORUFI02G15030, ORUFI06G11060, ORUFI05G18140, ORUFI03G21810, ORUFI04G23600, ORUFI06G09780, ORUFI08G16560, ORUFI07G06120, EPlORUG00000001003, ORUFI07G02690,
ORUFI02G39880, ORUFI04G16160, ORUFI05G02590, ORUFI06G03450, ORUFI08G07210, ORUFI05G26600, ORUFI02G36170, ORUFI11G07390, ORUFI03G42360, EPlORUG00000000488, ORUFI10G03020, ORUFI04G19880, ORUFI07G25840, ORUFI07G04420, ORUFI06G16310, ORUFI04G30510, ORUFI12G21680, ORUFI01G17780, ORUFI02G37650, ORUFI04G00240, ORUFI05G06850, ORUFI01G42310, ORUFI04G05860, ORUFI09G10590, ORUFI03G34140,
ORUFI08G21180, ORUFI03G04870, ORUFI01G31000, ORUFI05G18590, ORUFI05G18210, ORUFI02G02810, EPlORUG00000003014, ORUFI11G09930, ORUFI10G18410, ORUFI06G04210, ORUFI11G07050, ORUFI03G35600, ORUFI02G22760, ORUFI09G21340, ORUFI08G15160, ORUFI09G14170, ORUFI07G04050, ORUFI06G08440, ORUFI03G07640, ORUFI06G22730, ORUFI11G19770, ORUFI02G01760, ORUFI06G13720, ORUFI10G12090, ORUFI09G10670,
ORUFI02G14600, ORUFI05G27400, ORUFI01G31850, ORUFI08G22940, ORUFI02G25570, ORUFI05G10990, ORUFI06G09650, ORUFI12G17130, ORUFI04G11660, ORUFI02G07160, ORUFI06G00380, ORUFI03G43310, ORUFI04G01100, ORUFI09G15480, EPlORUG00000000513, ORUFI01G05390, ORUFI01G37110, ORUFI02G22330, ORUFI09G00860, ORUFI03G43030, ORUFI03G25860, ORUFI08G04230, ORUFI03G43670, ORUFI02G19480, ORUFI11G14720,
ORUFI06G11970, ORUFI08G23270, ORUFI02G01200, ORUFI03G05150, ORUFI10G14750, ORUFI09G04620, EPlORUG00000002861, EPlORUG00000000288, ORUFI10G00240, ORUFI02G33620, ORUFI08G15070, ORUFI09G06490, ORUFI10G13100, ORUFI03G08980, ORUFI03G29490, ORUFI10G15270, ORUFI03G40340, ORUFI01G36830, ORUFI02G08130, ORUFI09G00530, ORUFI06G25000, ORUFI01G44140, ORUFI07G17170, ORUFI06G11850, ORUFI02G23940,
ORUFI03G25980, ORUFI02G26980, EPlORUG00000001343, ORUFI11G03160, ORUFI08G19750, ORUFI02G11600, ORUFI01G42150, ORUFI01G20490, ORUFI05G28400, ORUFI11G22700, ORUFI02G04030, ORUFI07G28100, ORUFI02G16540, ORUFI07G00760, ORUFI02G29450, ORUFI11G17530, ORUFI10G14120, ORUFI02G32490, ORUFI10G19790, ORUFI02G14730, ORUFI03G11440, ORUFI04G13770, EPlORUG00000001119, ORUFI01G32720, ORUFI04G11460,
ORUFI01G40010, ORUFI03G12320, ORUFI03G20230, ORUFI01G28300, ORUFI10G19900, ORUFI05G02440, ORUFI11G12490, ORUFI01G43920, ORUFI04G00200, ORUFI10G03570, ORUFI01G00100, ORUFI08G18670, ORUFI09G09260, ORUFI08G07850, ORUFI01G13040, ORUFI04G16510, ORUFI09G12460, ORUFI02G23430, EPlORUG00000000045, ORUFI09G14980, ORUFI07G27570, ORUFI08G20880, ORUFI03G01570, ORUFI06G20080, ORUFI03G38870,
ORUFI12G13960, ORUFI09G20780, ORUFI11G00420, ORUFI09G04400, ORUFI12G05690, ORUFI07G17810, ORUFI07G20110, ORUFI01G05300, ORUFI11G22730, ORUFI10G09470, ORUFI02G12330, ORUFI03G02850, ORUFI09G00720, ORUFI09G18480, EPlORUG00000000222, ORUFI12G07480, ORUFI12G14460, ORUFI12G12690, ORUFI03G35280, ORUFI08G04840, ORUFI05G03640, ORUFI10G17570, ORUFI01G35540, ORUFI09G03720, ORUFI10G07030,
ORUFI02G20200, ORUFI10G17020, ORUFI06G25940, ORUFI03G07200, ORUFI07G28060, ORUFI07G02040, ORUFI06G05590, ORUFI08G26220, ORUFI02G33010, ORUFI03G33250, ORUFI06G14950, ORUFI01G10490, ORUFI03G21980, ORUFI12G02960, ORUFI08G16030, ORUFI04G01830, ORUFI06G13570, ORUFI09G11010, ORUFI06G29350, ORUFI08G19280, ORUFI12G21330, ORUFI02G01600, ORUFI04G18010, ORUFI02G21380, ORUFI09G01650,
EPlORUG00000000689, ORUFI01G25590, ORUFI12G21540, ORUFI07G15470, ORUFI10G03620, ORUFI03G26360, ORUFI08G11130, ORUFI05G09020, ORUFI11G00030, ORUFI06G19690, ORUFI11G19340, ORUFI11G24460, EPlORUG00000000226, ORUFI06G05190, ORUFI03G04850, ORUFI08G23430, ORUFI03G00170, ORUFI05G20000, ORUFI02G06060, EPlORUG00000000249, ORUFI02G14300, ORUFI04G28790, ORUFI08G23820, ORUFI03G34360, ORUFI04G30040,
ORUFI02G39070, ORUFI01G13120, ORUFI01G27840, ORUFI07G28330, ORUFI09G01260, ORUFI04G20560, ORUFI10G04240, ORUFI09G05160, ORUFI04G30140, ORUFI08G21580, ORUFI05G27120, ORUFI03G41430, ORUFI10G00290, ORUFI08G00320, EPlORUG00000002711, ORUFI08G02930, ORUFI01G29400, ORUFI05G04530, ORUFI05G16250, ORUFI04G06610, ORUFI09G10520, ORUFI02G09440, ORUFI04G00230, ORUFI09G06230, ORUFI05G29700,
EPlORUG00000000216, ORUFI08G16470, ORUFI03G10790, EPlORUG00000001262, ORUFI11G01850, ORUFI02G24450, ORUFI04G19470, EPlORUG00000001021, EPlORUG00000000933, ORUFI06G17150, ORUFI05G20140, ORUFI11G13660, ORUFI07G21230, ORUFI04G28430, ORUFI12G06870, ORUFI04G15580, ORUFI01G44370, EPlORUG00000000195, ORUFI05G03520, ORUFI05G14740, ORUFI07G23220, ORUFI06G29980, ORUFI03G41870, ORUFI02G21530, ORUFI06G02780,
ORUFI04G21230, ORUFI10G15590, ORUFI03G08110, ORUFI08G11470, ORUFI10G05760, ORUFI07G06200, ORUFI11G00790, ORUFI07G14300, ORUFI11G07380, ORUFI03G33290, ORUFI02G23220, ORUFI09G19830, ORUFI11G07150, ORUFI10G09980, ORUFI06G11740, ORUFI05G17560, ORUFI03G42770, ORUFI01G13210, ORUFI10G15790, ORUFI01G11740, ORUFI08G08440, ORUFI02G04810, ORUFI05G00410, ORUFI04G29350, ORUFI09G14940,
ORUFI03G35230, ORUFI05G13830, ORUFI02G14930, ORUFI03G27930, ORUFI03G11930, ORUFI04G19560, ORUFI02G14130, ORUFI11G08710, ORUFI05G04770, ORUFI01G14120, ORUFI04G10220, ORUFI01G44740, ORUFI05G10410, ORUFI03G30870, ORUFI08G04030, ORUFI05G07640, ORUFI02G02410, ORUFI01G07110, ORUFI04G03430, ORUFI08G23940, ORUFI08G10040, ORUFI05G08270, ORUFI02G24850, ORUFI01G21500, ORUFI07G28210,
ORUFI03G03480, ORUFI07G13540, ORUFI08G04310, ORUFI02G00160, ORUFI05G02190, ORUFI01G16060, ORUFI05G16510, ORUFI10G02130, ORUFI11G15620, ORUFI08G13090, ORUFI05G20940, ORUFI01G45230, ORUFI04G18670, ORUFI05G20120, ORUFI11G08180, ORUFI11G24280, ORUFI09G21900, ORUFI01G10450, ORUFI03G10390, ORUFI01G02290, EPlORUG00000001139, ORUFI08G22100, ORUFI12G07150, EPlORUG00000001860, ORUFI08G12430,
ORUFI02G37990, ORUFI01G34690, ORUFI04G03020, ORUFI07G23440, ORUFI11G07820, ORUFI11G11460, EPlORUG00000002607, ORUFI05G20330, ORUFI01G38900, ORUFI05G15150, ORUFI01G01200, ORUFI11G07260, ORUFI09G01350, ORUFI01G20650, ORUFI11G11310, ORUFI08G22810, ORUFI10G12080, ORUFI10G14820, ORUFI11G00590, ORUFI04G15180, ORUFI06G23810, ORUFI04G05390, EPlORUG00000000493, ORUFI03G23080, ORUFI05G27850,
ORUFI07G04760, ORUFI03G33140, ORUFI08G20350, ORUFI12G04380, ORUFI02G02100, ORUFI03G40160, ORUFI05G13230, ORUFI05G29170, ORUFI08G18900, ORUFI01G20090, ORUFI03G14660, ORUFI01G00760, ORUFI10G19080, ORUFI07G05930, ORUFI09G08140, ORUFI01G23600, ORUFI03G38100, EPlORUG00000000586, ORUFI05G28690, ORUFI05G11150, ORUFI06G06190, ORUFI08G09090, ORUFI02G30020, ORUFI04G15790, ORUFI02G36660,
ORUFI07G12360, ORUFI01G22770, ORUFI11G25750, ORUFI08G24440, ORUFI09G22050, ORUFI08G19770, ORUFI05G09040, ORUFI11G11580, ORUFI03G39630, ORUFI03G25670, ORUFI11G25660, EPlORUG00000002818, EPlORUG00000000024, ORUFI05G07040, ORUFI03G23330, ORUFI01G05030, ORUFI08G22620, ORUFI03G37860, ORUFI03G05140, ORUFI09G14580, ORUFI01G18230, ORUFI08G15700, ORUFI05G09590, ORUFI01G24630, ORUFI12G17790,
ORUFI04G07760, ORUFI05G03650, ORUFI01G10270, ORUFI07G06560, ORUFI07G08380, ORUFI02G04310, ORUFI06G12270, ORUFI04G18740, ORUFI10G01170, ORUFI10G16700, ORUFI06G17000, ORUFI10G10620, ORUFI07G21880, ORUFI02G09940, ORUFI07G19110, ORUFI07G24990, ORUFI02G11110, ORUFI08G17100, ORUFI01G13620, ORUFI04G01230, ORUFI03G00320, ORUFI12G03500, ORUFI02G30500, ORUFI02G36030, ORUFI02G10510,
ORUFI03G34790, ORUFI01G11260, ORUFI09G11290, ORUFI02G24410, ORUFI08G25120, ORUFI05G00620, ORUFI05G04900, ORUFI07G19590, ORUFI10G16440, ORUFI06G07750, ORUFI02G18020, ORUFI04G23500, ORUFI02G37500, ORUFI03G15650, ORUFI12G07330, ORUFI04G03380, ORUFI02G20140, ORUFI03G23800, ORUFI09G21090, EPlORUG00000000708, ORUFI01G21020, ORUFI10G13600, ORUFI02G08540, ORUFI10G00650, ORUFI01G33360,
ORUFI04G07210, ORUFI05G02180, ORUFI07G12530, ORUFI02G00370, ORUFI02G23120, ORUFI11G02040, ORUFI01G25710, ORUFI10G02630, ORUFI03G22810, ORUFI01G08800, ORUFI05G01650, ORUFI10G04250, ORUFI08G03600, ORUFI10G18290, ORUFI12G05040, ORUFI04G31560, ORUFI08G11970, ORUFI11G16300, ORUFI05G14130, ORUFI03G00040, ORUFI10G06290, EPlORUG00000002637, ORUFI04G18590, ORUFI05G23450, ORUFI05G30260

Regulon: ORUFI07G08230 targets
